Organism: Lactuca sativa
Source: MapMan bin assignment (PLAZA 5.0)

Genes assigned to this bin (1):
- Lsat_1_v5_gn_7_110980

MapMan bin: Amino acid metabolism > degradation > gamma-aminobutyrate (GABA) > succinate formation > NAD-dependent succinic semialdehyde dehydrogenase
Identifier: 4.2.2.2.1
Parent bin: Amino acid metabolism > degradation > gamma-aminobutyrate (GABA) > succinate formation
